# Protein translocation > mitochondrion > inner mitochondrion membrane TIM22 insertion system > component Tim8

Organism: Saccharum spontaneum
Source: MapMan bin assignment (PLAZA 5.0)

Genes assigned to this bin (10):
Sspon.06G0001150-1A, Sspon.06G0001150-2C, Sspon.06G0020050-1B, Sspon.06G0020050-2C, Sspon.06G0020050-3D, Sspon.07G0017260-1A, Sspon.07G0017260-1P, Sspon.07G0017260-2B, Sspon.07G0017260-3C, Sspon.07G0017260-4D

Identifier: 23.2.4.2
Parent bin: Protein translocation > mitochondrion > inner mitochondrion membrane TIM22 insertion system
